FAD biosynthesis in Priestia filamentosa

Class: Cofactor biosynthesis. Proteins placed by automatic annotation (unreviewed entries).

Sub-pathway: FAD from FMN
Step 1 of 1: FAD synthase (EC 2.7.7.2). Genes: BEH_12530 (A0A0H4KJ52)
  FMN + ATP + H(+) = FAD + diphosphate [RHEA:17237]
Step 1 of 1: FAD synthase (EC 2.7.7.2); riboflavin kinase (EC 2.7.1.26). Genes: BEH_17980 (A0A0H4KN95)
  FMN + ATP + H(+) = FAD + diphosphate [RHEA:17237]
  riboflavin + ATP = FMN + ADP + H(+) [RHEA:14357]
